A KEGG organism pathway
Organism: Nocardia sputorum (Prokaryotes > Bacteria > Actinomycetota > Nocardia)
Derived from the reference map by orthology, which does not show that the pathway is active here.

## Genes
  mfd (IFM12276_06420): transcription-repair-coupling factor [K03723; EC 5.6.2.4]
  uvrA (IFM12276_42870): UvrABC system protein [K03701]
  uvrB (IFM12276_42980): UvrABC system protein [K03702]
  uvrC (IFM12276_20480): UvrABC system protein [K03703]

The pathway described above: Nucleotide excision repair - Nocardia sputorum
KEGG pathway nspu03420
Class: Genetic Information Processing > Replication and repair

Nucleotide excision repair (NER) is a mechanism to recognize and repair bulky DNA damage caused by compounds, environmental carcinogens, and exposure to UV-light. In humans hereditary defects in the NER pathway are linked to at least three diseases: xeroderma pigmentosum (XP), Cockayne syndrome (CS), and trichothiodystrophy (TTD). The repair of damaged DNA involves at least 30 polypeptides within two different sub-pathways of NER known as transcription-coupled repair (TCR-NER) and global genome repair (GGR-NER). TCR refers to the expedited repair of lesions located in the actively transcribed strand of genes by RNA polymerase II (RNAP II). In GGR-NER the first step of damage recognition involves XPC-hHR23B complex together with XPE complex (in prokaryotes, uvrAB complex). The following steps of GGR-NER and TCR-NER are similar.
